One subsystem of EMBL GEMs Rhodoferax ferrireducens T118 DSM 15236, a genome-scale metabolic model of Rhodoferax ferrireducens T118 DSM 15236: 6 reactions and 5 genes.
The model file names no subsystems; reactions are grouped by the subsystem or pathway that their identifiers have in BiGG, VMH, KEGG or MetaCyc, so a group may be only a fragment of its pathway.

reaction | equation | compartment | EC | gene rule | PMID
Fatty acid  CoA ligase  hexadecanoate | ATP + CoA + Hexadecanoate (n-C16:0) → AMP + Palmitoyl-CoA (n-C16:0CoA) + Diphosphate | cytosol | 6.2.1.3 | WP_011462648.1 or WP_011465771.1 or WP_011466160.1 or WP_041790998.1 or WP_085998762.1 | -
Fatty acid  CoA ligase  hexadecenoate | ATP + CoA + Hexadecenoate (n-C16:1) → AMP + Hexadecenoyl-CoA (n-C16:1CoA) + Diphosphate | cytosol | - | WP_011462648.1 or WP_011466160.1 or WP_041790998.1 or WP_085998762.1 | -
Fatty acid  CoA ligase  octadecanoate | ATP + CoA + Octadecanoate (n-C18:0) → AMP + Diphosphate + Stearoyl-CoA (n-C18:0CoA) | cytosol | 6.2.1.3 | WP_085998762.1 | -
Fatty acid  CoA ligase  octadecenoate | ATP + CoA + Octadecenoate (n-C18:1) → AMP + Octadecenoyl-CoA (n-C18:1CoA) + Diphosphate | cytosol | - | WP_011462648.1 or WP_011466160.1 or WP_041790998.1 or WP_085998762.1 | -
Fatty-acid--CoA ligase | ATP + CoA + Arachidic acid → AMP + Diphosphate + Arachidyl coenzyme A | cytosol | - | WP_085998762.1 | -
Fatty-acid--CoA ligase (octanoate) | ATP + CoA + Octanoate (n-C8:0) → AMP + Octanoyl-CoA (n-C8:0CoA) + Diphosphate | cytosol | 6.2.1.3 | WP_085998762.1 | -

Subsystem: Fatty acid activation